Organism: Heterobasidion irregulare TC 32-1. Proteins placed by automatic annotation (unreviewed entries).

Sub-pathway: phosphatidylglycerol from CDP-diacylglycerol
Step 1 of 2: CDP-diacylglycerol--glycerol-3-phosphate 1-phosphatidyltransferase (EC 2.7.8.5). Genes: HETIRDRAFT_44097 (W4KK55)
  a CDP-1,2-diacyl-sn-glycerol + sn-glycerol 3-phosphate = a 1,2-diacyl-sn-glycero-3-phospho-(1'-sn-glycero-3'-phosphate) + CMP + H(+) [RHEA:12593]

Pathway: phosphatidylglycerol biosynthesis (phospholipid metabolism) in Heterobasidion irregulare TC 32-1.
